EMBL GEMs Paenibacillus fonticola DSM 21315: Citric Acid Cycle
Organism: Paenibacillus fonticola DSM 21315
11 reactions and 12 genes.
The model file names no subsystems; reactions are grouped by the subsystem or pathway that their identifiers have in BiGG, VMH, KEGG or MetaCyc, so a group may be only a fragment of its pathway.

reaction | equation | compartment | EC | gene rule | PMID
AKGDb: Oxoglutarate dehydrogenase (dihydrolipoamide S-succinyltransferase) | Coenzyme A + S Succinyldihydrolipoamide -> Succinyl-CoA + Dihydrolipoamide | cytosol | 2.3.1.61 | - | -
SUCOAS: Succinyl-CoA synthetase (ADP-forming) | ATP + Coenzyme A + Succinate <-> ADP + Phosphate + Succinyl-CoA | cytosol | 6.2.1.5 | WP_019638091.1 and WP_019638092.1 | -
FUM: Fumarase | Fumarate + H2O <-> L-Malate | cytosol | 4.2.1.2 | WP_019640328.1 | -
MDH: Malate dehydrogenase | L-Malate + Nicotinamide adenine dinucleotide <-> H+ + Nicotinamide adenine dinucleotide - reduced + Oxaloacetate | cytosol | 1.1.1.37 | WP_019638684.1 or WP_019640322.1 | -
CS: Citrate synthase | Acetyl-CoA + H2O + Oxaloacetate -> Citrate + Coenzyme A + H+ | cytosol | 2.3.3.3 | WP_019640320.1 | -
ACONT: Aconitase | Citrate <-> Isocitrate | cytosol | 4.2.1.3 | WP_019635165.1 | -
ACONTb: Aconitase (half-reaction B, Isocitrate hydro-lyase) | Cis-Aconitate + H2O <-> Isocitrate | cytosol | 4.2.1.3 | WP_019635165.1 | -
ICDHyr: Isocitrate dehydrogenase (NADP) | Isocitrate + Nicotinamide adenine dinucleotide phosphate <-> 2-Oxoglutarate + CO2 + Nicotinamide adenine dinucleotide phosphate - reduced | cytosol | 1.1.1.42 | WP_019640321.1 | -
ACONTa: Aconitase (half-reaction A, Citrate hydro-lyase) | Citrate <-> Cis-Aconitate + H2O | cytosol | 4.2.1.3 | WP_019635165.1 | -
MDH2: Malate dehydrogenase (ubiquinone 8 as acceptor) | L-Malate + Ubiquinone-8 -> Oxaloacetate + Ubiquinol-8 | cytosol | - | WP_019637818.1 | -
SUCD1: Succinate dehydrogenase | Flavin adenine dinucleotide reduced + Fumarate -> Flavin adenine dinucleotide oxidized + Succinate | cytosol | 1.3.5.1 | WP_019635934.1 and WP_019635935.1 and WP_019635936.1 | -